4-amino-4-deoxy-alpha-L-arabinose undecaprenyl phosphate biosynthesis in Photorhabdus thracensis

Class: Glycolipid biosynthesis. Proteins placed by automatic annotation (unreviewed entries).

Sub-pathway: 4-amino-4-deoxy-alpha-L-arabinose undecaprenyl phosphate from UDP-4-deoxy-4-formamido-beta-L-arabinose and undecaprenyl phosphate
Step 1 of 2: undecaprenyl-phosphate 4-deoxy-4-formamido-L-arabinose transferase (EC 2.4.2.53). Genes: arnC (VY86_18205, A0A0F7LQY7)
  UDP-4-deoxy-4-formamido-beta-L-arabinose + di-trans,octa-cis-undecaprenyl phosphate = 4-deoxy-4-formamido-alpha-L-arabinopyranosyl di-trans,octa-cis-undecaprenyl phosphate + UDP [RHEA:27722]
Step 2 of 2: 4-deoxy-4-formamido-L-arabinose-phosphoundecaprenol deformylase (EC 3.5.1.n3). Genes: arnD (VY86_18215, A0A0F7LT96)
  4-deoxy-4-formamido-alpha-L-arabinopyranosyl di-trans,octa-cis-undecaprenyl phosphate + H2O = 4-amino-4-deoxy-alpha-L-arabinopyranosyl di-trans,octa-cis-undecaprenyl phosphate + formate [RHEA:27734]
